LPS lipid A biosynthesis in Streptomyces caelestis

Class: Bacterial outer membrane biogenesis. Proteins placed by automatic annotation (unreviewed entries).

Member: UDP-N-acetylglucosamine diphosphorylase (EC 2.7.7.23); glucosamine-1-phosphate N-acetyltransferase (EC 2.3.1.157). Genes: glmU (ADK41_21240, A0A0M8QQC3)
  N-acetyl-alpha-D-glucosamine 1-phosphate + UTP + H(+) = UDP-N-acetyl-alpha-D-glucosamine + diphosphate [RHEA:13509]
  alpha-D-glucosamine 1-phosphate + acetyl-CoA = N-acetyl-alpha-D-glucosamine 1-phosphate + CoA + H(+) [RHEA:13725]
Member: glucosamine-1-phosphate N-acetyltransferase (EC 2.3.1.157); UDP-N-acetylglucosamine diphosphorylase (EC 2.7.7.23). Genes: glmU (HDA41_003244, A0A7W9LT59)
  alpha-D-glucosamine 1-phosphate + acetyl-CoA = N-acetyl-alpha-D-glucosamine 1-phosphate + CoA + H(+) [RHEA:13725]
  N-acetyl-alpha-D-glucosamine 1-phosphate + UTP + H(+) = UDP-N-acetyl-alpha-D-glucosamine + diphosphate [RHEA:13509]
